D-gluconate degradation in Quercus lobata

Class: Carbohydrate acid metabolism. Proteins placed by automatic annotation (unreviewed entries).

Member: gluconokinase (EC 2.7.1.12). Genes: LOC115960545 (A0A7N2MID4)
  D-gluconate + ATP = 6-phospho-D-gluconate + ADP + H(+) [RHEA:19433]
